MapMan bin: Lipid metabolism > lipid degradation > triacylglycerol lipase activities
Species: Solanum tuberosum
Database: MapMan bin assignment (PLAZA 5.0)
Identifier: 5.7.1
Parent bin: Lipid metabolism > lipid degradation
Child terms with annotated genes: Lipid metabolism > lipid degradation > triacylglycerol lipase activities > monoacylglycerol lipase (7); Lipid metabolism > lipid degradation > triacylglycerol lipase activities > diacyl-/triacylglycerol lipase activities (15)

Lipid metabolism > lipid degradation > triacylglycerol lipase activities > monoacylglycerol lipase (7):
- LOC102603498 (caffeoylshikimate esterase-like)
- LOC102599748 (caffeoylshikimate esterase)
- PGSC0003DMG401024183
- LOC102605828 (caffeoylshikimate esterase)
- LOC102592158 (caffeoylshikimate esterase-like)
- LOC102604485 (caffeoylshikimate esterase-like)
- LOC102578380 (caffeoylshikimate esterase-like)

Lipid metabolism > lipid degradation > triacylglycerol lipase activities > diacyl-/triacylglycerol lipase activities (15):
LOC102583491, LOC102585405, LOC102593499, LOC102601417, LOC102583741, LOC102582532, LOC102602536, LOC102603740, PGSC0003DMG402018785, LOC102590929, LOC102594952, LOC102578722, LOC102591281, PGSC0003DMG400035768, PGSC0003DMG400004018
